Protoheme biosynthesis in Polaribacter pectinis

Class: Porphyrin-containing compound metabolism. Proteins placed by automatic annotation (unreviewed entries).

Sub-pathway: protoheme from protoporphyrin-IX
Step 1 of 1: protoporphyrin ferrochelatase (EC 4.98.1.1); coproporphyrin ferrochelatase (EC 4.99.1.9). Genes: hemH (H9W90_07675, A0A7G9LED1)
  heme b + 2 H(+) = protoporphyrin IX + Fe(2+) [RHEA:22584]
  Fe-coproporphyrin III + 2 H(+) = coproporphyrin III + Fe(2+) [RHEA:49572]
